Pathway: Valine, leucine and isoleucine degradation - Sellimonas catena
KEGG pathway scaz00280
Organism: Sellimonas catena (Prokaryotes > Bacteria > Clostridia > Sellimonas)
Derived from the reference map by orthology, which does not show that the pathway is active here.
Only part of this genome's gene assignments is listed here.
Class: Metabolism > Amino acid metabolism

[Reactions]
L-Leucine <=> 4-Methyl-2-oxopentanoate. L-Leucine + 2-Oxoglutarate <=> 4-Methyl-2-oxopentanoate + L-Glutamate (R01090, EC 2.6.1.42). Catalysed by branched-chain amino acid aminotransferase: ACI3DN_12245.
Enzyme N6-(dihydrolipoyl)lysine => Enzyme N6-(lipoyl)lysine. Enzyme N6-(dihydrolipoyl)lysine + NAD+ <=> Enzyme N6-(lipoyl)lysine + NADH + H+ (R07618, EC 1.8.1.4). Catalysed by dihydrolipoyl dehydrogenase: lpdA (ACI3DN_07720).
(S)-Methylmalonate semialdehyde => Methylmalonate. (S)-Methylmalonate semialdehyde + NAD+ + H2O <=> Methylmalonate + NADH + H+ (R03869, EC 1.2.1.3). Catalysed by aldehyde dehydrogenase (NAD+): ACI3DN_11580.
L-Valine <=> 3-Methyl-2-oxobutanoic acid. L-Valine + 2-Oxoglutarate <=> 3-Methyl-2-oxobutanoic acid + L-Glutamate (R01214, EC 2.6.1.42). Catalysed by branched-chain amino acid aminotransferase: ACI3DN_12245.
L-Isoleucine <=> (S)-3-Methyl-2-oxopentanoic acid. L-Isoleucine + 2-Oxoglutarate <=> (S)-3-Methyl-2-oxopentanoic acid + L-Glutamate (R02199, EC 2.6.1.42). Catalysed by branched-chain amino acid aminotransferase: ACI3DN_12245.
